One subsystem of EMBL GEMs Lysinibacillus macroides DSM 54, a genome-scale metabolic model of Lysinibacillus macroides DSM 54: 3 reactions and 2 genes.
The model file names no subsystems; reactions are grouped by the subsystem or pathway that their identifiers have in BiGG, VMH, KEGG or MetaCyc, so a group may be only a fragment of its pathway.

1. Glycerate kinase, EC 2.7.1.31
   ATP + (R)-Glycerate => 3-Phospho-D-glycerate + ADP + H+  (cytosol)
   Genes: WP_053993428.1

2. Glycolate dehydrogenase (NAD), EC 1.1.1.79
   Glyoxylate + H+ + NADH => Glycolate + NAD+  (cytosol)
   Genes: WP_053993283.1

3. Glycolate dehydrogenase (NADP), EC 1.1.1.79
   Glyoxylate + H+ + NADPH => Glycolate + NADP+  (cytosol)
   Genes: WP_053993283.1

Subsystem: Glyoxylate Metabolism